Polypeptide chain elongation in Streptomyces pacificus

Class: Protein biosynthesis. Proteins placed by automatic annotation (unreviewed entries).

Other members. Genes: efp (SCWH03_48260, A0A6A0B2P2)
